Siroheme biosynthesis in Candidatus Pantoea carbekii

Class: Porphyrin-containing compound metabolism. Proteins placed by automatic annotation (unreviewed entries).

Sub-pathway: precorrin-2 from uroporphyrinogen III
Step 1 of 1: uroporphyrinogen-III C-methyltransferase (EC 2.1.1.107); sirohydrochlorin ferrochelatase (EC 4.99.1.4); precorrin-2 dehydrogenase (EC 1.3.1.76). Genes: cysG (HHS_01710, U3U219)
  uroporphyrinogen III + 2 S-adenosyl-L-methionine = precorrin-2 + 2 S-adenosyl-L-homocysteine + H(+) [RHEA:32459]
  siroheme + 2 H(+) = sirohydrochlorin + Fe(2+) [RHEA:24360]
  precorrin-2 + NAD(+) = sirohydrochlorin + NADH + 2 H(+) [RHEA:15613]
